A KEGG organism pathway
Organism: Camelus ferus (Wild Bactrian camel) (Eukaryotes > Animals > Mammals > Artiodactyla)
Projected from a reference pathway through KEGG orthologs, so not all of it need apply to this organism.

## Reaction sequence 1
(1) Acetyl-CoA <=> Acetoacetyl-CoA. 2 Acetyl-CoA <=> CoA + Acetoacetyl-CoA (R00238, EC 2.3.1.9). Catalysed by acetyl-CoA C-acetyltransferase: ACAT2 (102510745), ACAT1 (102514417), 102517525.
(2) Acetoacetyl-CoA + Acetyl-CoA => (S)-3-Hydroxy-3-methylglutaryl-CoA. (S)-3-Hydroxy-3-methylglutaryl-CoA + CoA <=> Acetyl-CoA + H2O + Acetoacetyl-CoA (R01978, EC 2.3.3.10). Catalysed by hydroxymethylglutaryl-CoA synthase: HMGCS2 (102512924), HMGCS1 (102514944).
(3) (S)-3-Hydroxy-3-methylglutaryl-CoA => (R)-Mevalonate. (R)-Mevalonate + CoA + 2 NADP+ <=> (S)-3-Hydroxy-3-methylglutaryl-CoA + 2 NADPH + 2 H+ (R02082, EC 1.1.1.34). Catalysed by hydroxymethylglutaryl-CoA reductase (NADPH): HMGCR (102507285).
(4) (R)-Mevalonate => (R)-5-Phosphomevalonate. ATP + (R)-Mevalonate <=> ADP + (R)-5-Phosphomevalonate (R02245, EC 2.7.1.36). Catalysed by mevalonate kinase: MVK (102510881).
(5) (R)-5-Phosphomevalonate => (R)-5-Diphosphomevalonate. ATP + (R)-5-Phosphomevalonate <=> ADP + (R)-5-Diphosphomevalonate (R03245, EC 2.7.4.2). Catalysed by phosphomevalonate kinase: PMVK (102523720).
(6) (R)-5-Diphosphomevalonate => Isopentenyl diphosphate. ATP + (R)-5-Diphosphomevalonate <=> ADP + Orthophosphate + Isopentenyl diphosphate + CO2 (R01121, EC 4.1.1.33). Catalysed by diphosphomevalonate decarboxylase: MVD (102517486).
(7) Isopentenyl diphosphate <=> Dimethylallyl diphosphate (R01123, EC 5.3.3.2). Catalysed by isopentenyl-diphosphate Delta-isomerase: IDI1 (102512168).

## Reaction sequence 2
(1) Dimethylallyl diphosphate + Isopentenyl diphosphate => Geranyl diphosphate. Dimethylallyl diphosphate + Isopentenyl diphosphate <=> Diphosphate + Geranyl diphosphate (R01658, EC 2.5.1.1). Catalysed by farnesyl diphosphate synthase: FDPS (102522669); geranylgeranyl diphosphate synthase, type III: GGPS1 (102503638).
(2) Geranyl diphosphate + Isopentenyl diphosphate => trans,trans-Farnesyl diphosphate. Geranyl diphosphate + Isopentenyl diphosphate <=> Diphosphate + trans,trans-Farnesyl diphosphate (R02003, EC 2.5.1.10). Catalysed by farnesyl diphosphate synthase: FDPS; geranylgeranyl diphosphate synthase, type III: GGPS1.
(3) trans,trans-Farnesyl diphosphate + Isopentenyl diphosphate => Geranylgeranyl diphosphate. trans,trans-Farnesyl diphosphate + Isopentenyl diphosphate <=> Diphosphate + Geranylgeranyl diphosphate (R02061, EC 2.5.1.29). Catalysed by geranylgeranyl diphosphate synthase, type III: GGPS1.

## Further reactions
- trans,trans-Farnesyl diphosphate => ditrans,polycis-Polyprenyl diphosphate. trans,trans-Farnesyl diphosphate + n Isopentenyl diphosphate <=> ditrans,polycis-Polyprenyl diphosphate + n Diphosphate (R05556, EC 2.5.1.87). Catalysed by ditrans,polycis-polyprenyl diphosphate synthase: DHDDS (102518547); dehydrodolichyl diphosphate syntase complex subunit NUS1: NUS1 (102506402).
- trans,trans-Farnesyl diphosphate => all-trans-Decaprenyl diphosphate. trans,trans-Farnesyl diphosphate + 7 Isopentenyl diphosphate <=> all-trans-Decaprenyl diphosphate + 7 Diphosphate (R09249, EC 2.5.1.91). Catalysed by decaprenyl-diphosphate synthase subunit 1: PDSS1 (102507389); decaprenyl-diphosphate synthase subunit 2: PDSS2 (102515007).
- trans,trans-Farnesyl diphosphate => S-Farnesyl protein. trans,trans-Farnesyl diphosphate + Protein-cysteine <=> S-Farnesyl protein + Diphosphate (R09844, EC 2.5.1.58). Catalysed by protein farnesyltransferase subunit beta: FNTB (102522965); protein farnesyltransferase/geranylgeranyltransferase type-1 subunit alpha: FNTA (102511020).
- S-Farnesyl protein => Protein C-terminal S-farnesyl-L-cysteine. S-Farnesyl protein + H2O <=> Protein C-terminal S-farnesyl-L-cysteine + Peptide (R09845, EC 3.4.24.84). Catalysed by STE24 endopeptidase: ZMPSTE24 (102513271); intramembrane prenyl-peptidase: RCE1 (102524590).
- Protein C-terminal S-farnesyl-L-cysteine => Protein C-terminal S-farnesyl-L-cysteine methyl ester. S-Adenosyl-L-methionine + Protein C-terminal S-farnesyl-L-cysteine <=> S-Adenosyl-L-homocysteine + Protein C-terminal S-farnesyl-L-cysteine methyl ester (R04496, EC 2.1.1.100). Catalysed by protein-S-isoprenylcysteine O-methyltransferase: ICMT (102506005).
- Farnesylcysteine => 2-trans,6-trans-Farnesal. Farnesylcysteine + Oxygen + H2O <=> 2-trans,6-trans-Farnesal + L-Cysteine + Hydrogen peroxide (R09562, EC 1.8.3.5, 1.8.3.6). Catalysed by prenylcysteine oxidase / farnesylcysteine lyase: PCYOX1 (102511924), PCYOX1L (102512570).

This pathway is Terpenoid backbone biosynthesis - Camelus ferus (Wild Bactrian camel).
KEGG pathway cfr00900
Class: Metabolism > Metabolism of terpenoids and polyketides

Terpenoids, also known as isoprenoids, are a large class of natural products consisting of isoprene (C5) units. There are two biosynthetic pathways, the mevalonate pathway and the non-mevalonate pathway or the MEP/DOXP pathway, for the terpenoid building blocks: isopentenyl diphosphate (IPP) and dimethylallyl diphosphate (DMAPP). The action of prenyltransferases then generates higher-order building blocks: geranyl diphosphate (GPP), farsenyl diphosphate (FPP), and geranylgeranyl diphosphate (GGPP), which are the precursors of monoterpenoids (C10), sesquiterpenoids (C15), and diterpenoids (C20), respectively. Condensation of these building blocks gives rise to the precursors of sterols (C30) and carotenoids (C40). The MEP/DOXP pathway is absent in higher animals and fungi, but in green plants the MEP/DOXP and mevalonate pathways co-exist in separate cellular compartments. The MEP/DOXP pathway, operating in the plastids, is responsible for the formation of essential oil monoterpenes and linalyl acetate, some sesquiterpenes, diterpenes, and carotenoids and phytol. The mevalonate pathway, operating in the cytosol, gives rise to triterpenes, sterols, and most sesquiterpenes.

## Modules complete in this genome
- C10-C20 isoprenoid biosynthesis, non-plant eukaryotes (M00367)
- C5 isoprenoid biosynthesis, mevalonate pathway (M00095)
